EMBL GEMs Verrucosispora sediminis CGMCC 4 3550: Mannan Metabolism
Organism: Verrucosispora sediminis CGMCC 4 3550
3 reactions and 1 gene.
The model file names no subsystems; reactions are grouped by the subsystem or pathway that their identifiers have in BiGG, VMH, KEGG or MetaCyc, so a group may be only a fragment of its pathway.

- H2O + Mannotetraose => D-Mannose + Mannotriose (beta-1,4) in the cytosol. Mannase, encoded by WP_093402036.1.
- H2O + Mannotriose (beta-1,4) => D-Mannose + Mannobiose (beta-1,4) in the cytosol. Mannase, encoded by WP_093402036.1.
- H2O + Mannobiose (beta-1,4) => 2 D-Mannose in the cytosol. Mannase, encoded by WP_093402036.1.